CTP biosynthesis via de novo pathway in Salinispira pacifica

Class: Pyrimidine metabolism. Proteins placed by automatic annotation (unreviewed entries).

Sub-pathway: UDP from UMP (UMPK route)
Step 1 of 1: UMP kinase (EC 2.7.4.22). Genes: L21SP2_0169 (V5WCT2)
  UMP + ATP = UDP + ADP [RHEA:24400]

Sub-pathway: CTP from UDP
Step 2 of 2: CTP synthase (glutamine hydrolyzing) (EC 6.3.4.2). Genes: pyrG (L21SP2_3301, V5WNP0)
  UTP + L-glutamine + ATP + H2O = CTP + L-glutamate + ADP + phosphate + 2 H(+) [RHEA:26426]
  UTP + NH4(+) + ATP = CTP + ADP + phosphate + 2 H(+) [RHEA:16597]
  L-glutamine + H2O = L-glutamate + NH4(+) [RHEA:15889]
